Pathway: beta-Lactam resistance - Novibacillus thermophilus
KEGG pathway ntr01501
Organism: Novibacillus thermophilus (Prokaryotes > Bacteria > Bacilli > Novibacillus)
Genes are placed on KEGG's reference pathway by orthology. The organism may not use every step.
Class: Human Diseases > Drug resistance: antimicrobial

The beta-lactam antibiotics are the most widely used group of antibiotics, which exert their effect by interfering with the structural crosslinking of peptidoglycans in bacterial cell walls. Over the past decades, a rapid increase in the number of beta-lactam-resistant clinical isolates is observed. Bacterial resistance to beta-lactam antibiotics can be achieved by any of the following strategies: producing inactivating enzymes called beta-lactamases, altering the beta-lactam targets of penicillin-binding proteins (PBPs), reducing transport of beta-lactams into the periplasmic space via changes in porins, and using the mechanisms for exclusion of beta-lactams by way of efflux pumps. Resistance may result from intrinsic properties of organisms, through gene mutations, and through plasmid- and transposon-specified genes.

[Interactions and regulation (reference wiring, genes placed by orthology)]
* B0W44_01080 [oxa] inhibits beta-Lactam antibiotics.
* beta-Lactam antibiotics inhibits B0W44_10280 [pbp1b]/B0W44_10290 [pbp1b], B0W44_08595 [pbp2A] and B0W44_11460 [mrdA].
* beta-Lactam antibiotics indirectly activates B0W44_08930 [oppA] group (B0W44_08930 [oppA], B0W44_08935 [oppB], B0W44_08940 [oppC], B0W44_12430 [oppD], B0W44_08950 [oppF]).
* B0W44_08930 [oppA] group indirectly activates B0W44_11810 [nagZ]/B0W44_11860 [nagZ].
* B0W44_08550 [penP]/B0W44_09520 [penP] inhibits beta-Lactam antibiotics.

[Genes]
* B0W44_11810: beta-N-acetylhexosaminidase [K01207; EC 3.2.1.52]
* B0W44_11860: beta-N-acetylhexosaminidase [K01207; EC 3.2.1.52]
* B0W44_08930: hypothetical protein [K15580]
* B0W44_08935: peptide ABC transporter permease [K15581]
* B0W44_08940: hypothetical protein [K15582]
* B0W44_12430: methionine ABC transporter ATP-binding protein [K15583]
* B0W44_08950: oligopeptide ABC transporter ATP-binding protein OppF [K10823]
* B0W44_08550: hypothetical protein [K17836; EC 3.5.2.6]
* B0W44_09520: hypothetical protein [K17836; EC 3.5.2.6]
* B0W44_10280: hypothetical protein [K03693]
* B0W44_10290: hypothetical protein [K03693]
* B0W44_08595: hypothetical protein [K12555; EC 2.4.99.28, 3.4.16.4]
* B0W44_11460: hypothetical protein [K05515; EC 3.4.16.4]
* B0W44_01080: class D beta-lactamase [K17838; EC 3.5.2.6]
